# Chromatin organisation > post-translational histone modification > histone acetylation > NuA4 histone acetyltransferase complex > Piccolo module

Organism: Citrus clementina
Source: MapMan bin assignment (PLAZA 5.0)

Chromatin organisation > post-translational histone modification > histone acetylation > NuA4 histone acetyltransferase complex > Piccolo module > component EPL1 (2):
LOC18049121, LOC18049129

Chromatin organisation > post-translational histone modification > histone acetylation > NuA4 histone acetyltransferase complex > Piccolo module > component EAF6 (2):
LOC18032605, LOC18046776

Chromatin organisation > post-translational histone modification > histone acetylation > NuA4 histone acetyltransferase complex > Piccolo module > acetyltransferase component HAM (1):
LOC18041114

Chromatin organisation > post-translational histone modification > histone acetylation > NuA4 histone acetyltransferase complex > Piccolo module > methylation reader component ING1 (3):
LOC18033257 LOC18048338 LOC18032858

Identifier: 12.3.1.1.1
Parent bin: Chromatin organisation > post-translational histone modification > histone acetylation > NuA4 histone acetyltransferase complex
Child terms with annotated genes: Chromatin organisation > post-translational histone modification > histone acetylation > NuA4 histone acetyltransferase complex > Piccolo module > component EPL1 (2); Chromatin organisation > post-translational histone modification > histone acetylation > NuA4 histone acetyltransferase complex > Piccolo module > component EAF6 (2); Chromatin organisation > post-translational histone modification > histone acetylation > NuA4 histone acetyltransferase complex > Piccolo module > acetyltransferase component HAM (1); Chromatin organisation > post-translational histone modification > histone acetylation > NuA4 histone acetyltransferase complex > Piccolo module > methylation reader component ING1 (3)
